Terpenoid backbone biosynthesis - Xanthomonas tesorieronis
KEGG pathway xts00900
Organism: Xanthomonas tesorieronis (Prokaryotes > Bacteria > other Gammaproteobacteria > Xanthomonas)
The steps and any description are KEGG's general ones. This genome's genes are matched to them by orthology.
Only part of this genome's gene assignments is listed here.
Class: Metabolism > Metabolism of terpenoids and polyketides

Terpenoids, also known as isoprenoids, are a large class of natural products consisting of isoprene (C5) units. There are two biosynthetic pathways, the mevalonate pathway and the non-mevalonate pathway or the MEP/DOXP pathway, for the terpenoid building blocks: isopentenyl diphosphate (IPP) and dimethylallyl diphosphate (DMAPP). The action of prenyltransferases then generates higher-order building blocks: geranyl diphosphate (GPP), farsenyl diphosphate (FPP), and geranylgeranyl diphosphate (GGPP), which are the precursors of monoterpenoids (C10), sesquiterpenoids (C15), and diterpenoids (C20), respectively. Condensation of these building blocks gives rise to the precursors of sterols (C30) and carotenoids (C40). The MEP/DOXP pathway is absent in higher animals and fungi, but in green plants the MEP/DOXP and mevalonate pathways co-exist in separate cellular compartments. The MEP/DOXP pathway, operating in the plastids, is responsible for the formation of essential oil monoterpenes and linalyl acetate, some sesquiterpenes, diterpenes, and carotenoids and phytol. The mevalonate pathway, operating in the cytosol, gives rise to triterpenes, sterols, and most sesquiterpenes.

## C5 isoprenoid biosynthesis, non-mevalonate pathway (module M00096, partly present)
(1) D-Glyceraldehyde 3-phosphate + Pyruvate <=> 1-Deoxy-D-xylulose 5-phosphate. Pyruvate + D-Glyceraldehyde 3-phosphate <=> 1-Deoxy-D-xylulose 5-phosphate + CO2 (R05636, EC 2.2.1.7). Catalysed by 1-deoxy-D-xylulose-5-phosphate synthase: dxs (AB3X08_09295).
(2) 1-Deoxy-D-xylulose 5-phosphate => 2-C-Methyl-D-erythritol 4-phosphate. 2-C-Methyl-D-erythritol 4-phosphate + NADP+ <=> 1-Deoxy-D-xylulose 5-phosphate + NADPH + H+ (R05688, EC 1.1.1.267). Catalysed by 1-deoxy-D-xylulose-5-phosphate reductoisomerase: dxr (AB3X08_08200).
(3) 2-C-Methyl-D-erythritol 4-phosphate => 4-(Cytidine 5'-diphospho)-2-C-methyl-D-erythritol. 2-C-Methyl-D-erythritol 4-phosphate + CTP <=> 4-(Cytidine 5'-diphospho)-2-C-methyl-D-erythritol + Diphosphate (R05633, EC 2.7.7.60). Catalysed by 2-C-methyl-D-erythritol 4-phosphate cytidylyltransferase: ispD (AB3X08_12635).
(4) 4-(Cytidine 5'-diphospho)-2-C-methyl-D-erythritol => 2-Phospho-4-(cytidine 5'-diphospho)-2-C-methyl-D-erythritol. 4-(Cytidine 5'-diphospho)-2-C-methyl-D-erythritol + ATP <=> 2-Phospho-4-(cytidine 5'-diphospho)-2-C-methyl-D-erythritol + ADP (R05634, EC 2.7.1.148). Catalysed by 4-diphosphocytidyl-2-C-methyl-D-erythritol kinase: ispE (AB3X08_17315).
(5) 2-Phospho-4-(cytidine 5'-diphospho)-2-C-methyl-D-erythritol => 2-C-Methyl-D-erythritol 2,4-cyclodiphosphate. 2-Phospho-4-(cytidine 5'-diphospho)-2-C-methyl-D-erythritol <=> 2-C-Methyl-D-erythritol 2,4-cyclodiphosphate + CMP (R05637, EC 4.6.1.12). Catalysed by 2-C-methyl-D-erythritol 2,4-cyclodiphosphate synthase: ispF (AB3X08_12630).
(6) 2-C-Methyl-D-erythritol 2,4-cyclodiphosphate => 1-Hydroxy-2-methyl-2-butenyl 4-diphosphate. 2-C-Methyl-D-erythritol 2,4-cyclodiphosphate + 2 Reduced ferredoxin <=> 1-Hydroxy-2-methyl-2-butenyl 4-diphosphate + H2O + 2 Oxidized ferredoxin (R08689, EC 1.17.7.1). Catalysed by (E)-4-hydroxy-3-methylbut-2-enyl-diphosphate synthase: ispG (AB3X08_12225). Alternatively: 1-Hydroxy-2-methyl-2-butenyl 4-diphosphate + H2O + Oxidized flavodoxin <=> 2-C-Methyl-D-erythritol 2,4-cyclodiphosphate + Reduced flavodoxin (R10859, EC 1.17.7.3). Catalysed by (E)-4-hydroxy-3-methylbut-2-enyl-diphosphate synthase: ispG.
(7) 1-Hydroxy-2-methyl-2-butenyl 4-diphosphate => Isopentenyl diphosphate. 1-Hydroxy-2-methyl-2-butenyl 4-diphosphate + 2 Reduced ferredoxin + 2 H+ <=> Isopentenyl diphosphate + 2 Oxidized ferredoxin + H2O (R05884, EC 1.17.7.4). Catalysed by 4-hydroxy-3-methylbut-2-en-1-yl diphosphate reductase: ispH (AB3X08_15465).
(8) Isopentenyl diphosphate <=> Dimethylallyl diphosphate. Reaction R01123.

## Further reactions
Acetyl-CoA <=> Acetoacetyl-CoA. 2 Acetyl-CoA <=> CoA + Acetoacetyl-CoA (R00238, EC 2.3.1.9). Catalysed by acetyl-CoA C-acetyltransferase: AB3X08_14890.
1-Hydroxy-2-methyl-2-butenyl 4-diphosphate => Dimethylallyl diphosphate. Dimethylallyl diphosphate + 2 Oxidized ferredoxin + H2O <=> 1-Hydroxy-2-methyl-2-butenyl 4-diphosphate + 2 Reduced ferredoxin + 2 H+ (R08210, EC 1.17.7.4). Catalysed by 4-hydroxy-3-methylbut-2-en-1-yl diphosphate reductase: ispH.
trans,trans-Farnesyl diphosphate => di-trans,poly-cis-Undecaprenyl diphosphate. trans,trans-Farnesyl diphosphate + 8 Isopentenyl diphosphate <=> di-trans,poly-cis-Undecaprenyl diphosphate + 8 Diphosphate (R06447, EC 2.5.1.31). Catalysed by undecaprenyl diphosphate synthase: uppS (AB3X08_08210).
